UDP-N-acetyl-alpha-D-glucosamine biosynthesis in Actinokineospora spheciospongiae

Class: Nucleotide-sugar biosynthesis. Proteins placed by automatic annotation (unreviewed entries).

Sub-pathway: UDP-N-acetyl-alpha-D-glucosamine from N-acetyl-alpha-D-glucosamine 1-phosphate
Step 1 of 1: UDP-N-acetylglucosamine diphosphorylase (EC 2.7.7.23); glucosamine-1-phosphate N-acetyltransferase (EC 2.3.1.157). Genes: glmU (UO65_1929, W7IPC8)
  N-acetyl-alpha-D-glucosamine 1-phosphate + UTP + H(+) = UDP-N-acetyl-alpha-D-glucosamine + diphosphate [RHEA:13509]
  alpha-D-glucosamine 1-phosphate + acetyl-CoA = N-acetyl-alpha-D-glucosamine 1-phosphate + CoA + H(+) [RHEA:13725]
